Cell cycle organisation > mitosis and meiosis > meiotic recombination > meiotic initiation > chromosome axis protein (ASY3)
Chenopodium quinoa, MapMan bin assignment (PLAZA 5.0)

Identifier: 13.3.5.1.5
Parent bin: Cell cycle organisation > mitosis and meiosis > meiotic recombination > meiotic initiation

Genes assigned to this bin (2):
- LOC110732947 (meiosis-specific protein ASY3-like)
- LOC110734177 (meiosis-specific protein ASY3-like)
